Organism: Zea mays
Source: MapMan bin assignment (PLAZA 5.0)

Genes assigned to this bin (10):
Zm00001eb287060, LOC100857065, LOC109941997, LOC103647615, LOC100284538, LOC103629573, LOC103626446, LOC100502392, LOC100191342, LOC103633089

MapMan bin: RNA biosynthesis > transcriptional regulation > transcription factor (SRS)
Identifier: 15.5.45
Parent bin: RNA biosynthesis > transcriptional regulation
